Cytoskeleton organisation > microfilament network > actin polymerisation > Arp2/3 actin polymerization initiation complex > component ArpC2
Coffea canephora, MapMan bin assignment (PLAZA 5.0)

Identifier: 20.2.2.1.4
Parent bin: Cytoskeleton organisation > microfilament network > actin polymerisation > Arp2/3 actin polymerization initiation complex

Genes assigned to this bin (2):
- Cc03_g06020
- Cc09_g04490
